Lipid metabolism > lipid degradation > fatty acid degradation > peroxisomal long-chain acyl-CoA synthetase (LACS6/7)
Prasinoderma coloniale, MapMan bin assignment (PLAZA 5.0)

Identifier: 5.7.3.1
Parent bin: Lipid metabolism > lipid degradation > fatty acid degradation

Genes assigned to this bin (1):
- PRCOL_00004318
